AGORA2 Finegoldia magna BVS033A4: NAD metabolism
Organism: Finegoldia magna BVS033A4
10 reactions and 9 genes.

reaction | equation | compartment | EC | gene rule | PMID
NAD Kinase | ATP + NAD+ -> ADP + H+ + NADP+ | cytosol | 2.7.1.23 | HMPREF9289_RS07575 | -
NAD kinase (dTTP) | dTTP + NAD+ -> dTDP + H+ + NADP+ | cytosol | 2.7.1.23 | HMPREF9289_RS07575 | -
NADH peroxidase | Hydrogen peroxide + H+ + NADH -> 2 H2O + NAD+ | cytosol | - | HMPREF9289_RS06860 | -
Purine-Nucleoside Phosphorylase | phosphate + N-Ribosylnicotinamide <-> H+ + Nicotinamide + alpha-D-Ribose 1-phosphate | cytosol | 2.4.2.-, 2.4.2.1 | HMPREF9289_RS03815 or HMPREF9289_RS08685 | -
nicotinamidase | H2O + Nicotinamide -> Nicotinate + Ammonium | cytosol | 3.5.1.19 | HMPREF9289_RS05985 | -
NAPRTase | H+ + Nicotinate + 5-Phospho-alpha-D-ribose 1-diphosphate -> Nicotinate D-ribonucleotide + Diphosphate | cytosol | 2.4.2.11 | HMPREF9289_RS08715 or HMPREF9289_RS05760 | -
Nicotinate-Nucleotide Adenylyltransferase | ATP + H+ + Nicotinate D-ribonucleotide -> Deamino-NAD+ + Diphosphate | cytosol | 2.7.7.1, 2.7.7.18 | 866773.4.1751.peg | -
NAD synthase (nh3) | ATP + Deamino-NAD+ + Ammonium -> AMP + H+ + NAD+ + Diphosphate | cytosol | 6.3.1.5, 6.3.5.1 | 866773.4.353.peg | -
Nicotinate-nucleotide dimethylbenzimidazole phosphoribosyltransferase | 5,6-Dimethylbenzimidazole + Nicotinate D-ribonucleotide -> N1-(5-Phospho-alpha-D-ribosyl)-5,6-dimethylbenzimidazole + H+ + Nicotinate | cytosol | 2.4.2.21 | - | -
nucleotide phosphatase | H+ + Nicotinate + alpha-D-Ribose 1-phosphate <-> Nicotinate D-ribonucleoside + phosphate | cytosol | 2.4.2.1 | HMPREF9289_RS03815 or HMPREF9289_RS08685 | -

Genes: HMPREF9289_RS07575, 866773.4.353.peg, HMPREF9289_RS08715, HMPREF9289_RS05760, HMPREF9289_RS05985, 866773.4.1751.peg, HMPREF9289_RS03815, HMPREF9289_RS08685, HMPREF9289_RS06860